Reactions with no subsystem in Clostridiales incertae sedis nov ERR2221388
Subsystem of AGORA2 Clostridiales incertae sedis nov ERR2221388, a genome-scale metabolic model of Clostridiales incertae sedis nov ERR2221388, version 2.01. It holds 5 reactions and 7 genes.

1. ATP synthase (four protons for one ATP), EC 3.6.3.14
   ADP [cytosol] + 4 H+ [extracellular space] + phosphate [cytosol] <-> ATP [cytosol] + H2O [cytosol] + 3 H+ [cytosol]
   Genes: Clostridiales_incertae_sedis_nov_ERR2221388.RAST.CDS.2365 or (Clostridiales_incertae_sedis_nov_ERR2221388.RAST.CDS.2360 and Clostridiales_incertae_sedis_nov_ERR2221388.RAST.CDS.2359 and Clostridiales_incertae_sedis_nov_ERR2221388.RAST.CDS.2361) or Clostridiales_incertae_sedis_nov_ERR2221388.RAST.CDS.2364

2. NADH dehydrogenase (menaquinone-8 & 0 protons), EC 1.6.5.3
   H+ + Menaquinone 8 + NADH -> Menaquinol 8 + NAD+  (cytosol)
   Genes: Clostridiales_incertae_sedis_nov_ERR2221388.RAST.CDS.2194
   MetaNetX MNXR83428

3. NADH dehydrogenase (ubiquinone-8 ), EC 1.6.5.3
   H+ + NADH + Ubiquinone-8 -> NAD+ + Ubiquinol-8  (cytosol)
   Genes: Clostridiales_incertae_sedis_nov_ERR2221388.RAST.CDS.2194 or Clostridiales_incertae_sedis_nov_ERR2221388.RAST.CDS.1081
   MetaNetX MNXR83430

4. NADH dehydrogenase (demethylmenaquinone-8 & 0 protons), EC 1.6.5.3
   2-Demethylmenaquinone 8 + H+ + NADH -> 2-Demethylmenaquinol 8 + NAD+  (cytosol)
   Genes: Clostridiales_incertae_sedis_nov_ERR2221388.RAST.CDS.2194
   MetaNetX MNXR26765

5. bio1
   0.0071953 10-Formyltetrahydrofolate + 0.0071953 2-Demethylmenaquinone 8 + 0.0071953 5-Methyltetrahydrofolate + 0.0071953 acyl carrier protein + 0.0030956 Peptidoglycan polymer (n subunits) + 0.0071953 Adenosylcobalamin + 0.26756 L-alanine + 0.0071953 S-Adenosyl-L-methionine + 0.1934 L-arginine + 0.14833 L-asparagine + 0.14833 L-aspartate + 41.2914 ATP + 0.0071953 Biotin + 0.0071953 calcium(2+) + 0.0071953 Chloride + 0.025117 cardiolipin (tetraoctadecanoyl, n-C18:0) + 0.0071953 CoA + 0.0071953 Co2+ + 0.026124 CTP + 0.0071953 Cu2+ + 0.056954 L-cysteine + 0.014187 dATP + 0.012687 dCTP + 0.012687 dGTP + DNA replication + 0.014187 dTTP + 0.0071953 FAD + 0.0071953 Fe2+ + 0.0071953 Fe3+ + 0.0071953 FMN + 0.261 L-glutamine + 0.261 L-glutamate + 0.40933 Glycine + 0.0030956 glycerol teichoic acid (n=45), linked, unsubstituted + 0.0030956 glycerol teichoic acid (n=45), linked, D-ala substituted + 0.0030956 glycerol teichoic acid (n=45), linked, glucose substituted + 0.0071953 Reduced glutathione + 0.042403 GTP + 41.257 H+ + 0.081948 L-histidine + 0.27043 L-isoleucine + 0.0071953 potassium + 0.34746 L-leucine + 0.3237 L-lysine + 0.1135 L-methionine + 0.0071953 magnesium + 0.0071953 Mn2+ + 0.0071953 Menaquinone 8 + 0.0071953 NAD+ + 0.0071953 NADP+ + 0.025117 phosphatidylethanolamine (dioctadecanoyl, n-C18:0) + 0.025117 Phosphatidylglycerol (dioctadecanoyl, n-C18:0) + 0.17619 L-phenylalanine + 0.0071953 Protoheme + 0.16103 L-proline + Protein biosynthesis + 0.0071953 Putrescine + 0.0071953 Pyridoxal 5-phosphate + 0.0071953 Ubiquinone-8 + 0.0071953 Riboflavin + RNA transcription + 0.21675 L-serine + 0.0071953 Siroheme + 0.0071953 sulfate + 0.0071953 Spermidine + 0.0030956 Stearoyllipoteichoic acid (n=24), linked, unsubstituted + 0.0030956 Stearoyllipoteichoic acid (n=24), linked, N-acetyl-D-glucosamine + 0.0030956 Stearoyllipoteichoic acid (n=24), linked, D-alanine substituted + 0.0030956 Stearoyllipoteichoic acid (n=24), linked, glucose substituted + 0.0030956 minor teichoic acid (acetylgalactosamine glucose phosphate, n=30) + 0.0071953 5,6,7,8-Tetrahydrofolate + 0.0071953 Thiamine diphosphate + 0.18684 L-threonine + 0.054496 L-tryptophan + 0.11104 L-tyrosine + 0.0071953 UDP-N-acetyl-alpha-D-glucosamine(2-) + 0.0030956 Undecaprenyl diphosphate + 0.028225 UTP + 0.30772 L-valine + 0.0071953 Zinc -> 0.012382 Peptidoglycan polymer (n-1 subunits) + 41.257 ADP + 0.0071953 apoprotein + Produced biomass + 0.0071953 Cobinamide + 0.0071953 5,6-Dimethylbenzimidazole + 45.354 H2O + 41.2498 phosphate + 0.1849 Diphosphate  (cytosol)